CDP-diacylglycerol biosynthesis in Pseudomonas xionganensis

Class: Phospholipid metabolism. Proteins placed by automatic annotation (unreviewed entries).

Sub-pathway: CDP-diacylglycerol from sn-glycerol 3-phosphate
Step 1 of 3: glycerol-3-phosphate 1-O-acyltransferase (EC 2.3.1.15). Genes: plsB (GJV18_07705, A0A6I4KRQ0)
  sn-glycerol 3-phosphate + an acyl-CoA = a 1-acyl-sn-glycero-3-phosphate + CoA [RHEA:15325]
Step 2 of 3: 1-acylglycerol-3-phosphate O-acyltransferase (EC 2.3.1.51). Genes: GJV18_11995 (A0A6I4KTM0)
  a 1-acyl-sn-glycero-3-phosphate + an acyl-CoA = a 1,2-diacyl-sn-glycero-3-phosphate + CoA [RHEA:19709]
Step 3 of 3: phosphatidate cytidylyltransferase (EC 2.7.7.41). Genes: GJV18_13870 (A0A6I4L012)
  a 1,2-diacyl-sn-glycero-3-phosphate + CTP + H(+) = a CDP-1,2-diacyl-sn-glycerol + diphosphate [RHEA:16229]
